L-valine biosynthesis in Kineothrix alysoides

Class: Amino-acid biosynthesis. Proteins placed by automatic annotation (unreviewed entries).

Sub-pathway: L-valine from pyruvate
Step 1 of 4: acetolactate synthase (EC 2.2.1.6). Genes: EDD76_106111 (A0A4R1QZN4), EDD76_106112 (A0A4R1QZP0), EDD76_10343 (A0A4R1R381), EDD76_106110 (A0A4V6NGN8)
  2 pyruvate + H(+) = (2S)-2-acetolactate + CO2 [RHEA:25249]
Step 2 of 4: ketol-acid reductoisomerase (NADP(+)) (EC 1.1.1.86); ketol-acid reductoisomerase [NAD(P)(+)] (EC 1.1.1.383). Genes: ilvC (EDD76_106113, A0A4R1QZN6)
  (2R)-2,3-dihydroxy-3-methylbutanoate + NADP(+) = (2S)-2-acetolactate + NADPH + H(+) [RHEA:22068]
  (2R,3R)-2,3-dihydroxy-3-methylpentanoate + NADP(+) = (S)-2-ethyl-2-hydroxy-3-oxobutanoate + NADPH + H(+) [RHEA:13493]
Step 3 of 4: dihydroxy-acid dehydratase (EC 4.2.1.9). Genes: ilvD (EDD76_10344, A0A4R1R367)
  (2R)-2,3-dihydroxy-3-methylbutanoate = 3-methyl-2-oxobutanoate + H2O [RHEA:24809]
  (2R,3R)-2,3-dihydroxy-3-methylpentanoate = (S)-3-methyl-2-oxopentanoate + H2O [RHEA:27694]
Step 4 of 4: branched-chain-amino-acid transaminase (EC 2.6.1.42). Genes: EDD76_102328 (A0A4R1R570)
  L-isoleucine + 2-oxoglutarate = (S)-3-methyl-2-oxopentanoate + L-glutamate [RHEA:24801]
  L-valine + 2-oxoglutarate = 3-methyl-2-oxobutanoate + L-glutamate [RHEA:24813]
  L-leucine + 2-oxoglutarate = 4-methyl-2-oxopentanoate + L-glutamate [RHEA:18321]
